L-arginine biosynthesis in Emberiza fucata

Class: Amino-acid biosynthesis. Proteins placed by automatic annotation (unreviewed entries).

Sub-pathway: L-arginine from L-ornithine and carbamoyl phosphate
Step 2 of 3: argininosuccinate synthase (EC 6.3.4.5). Genes: Ass1 (EMBFUC_R00877, A0A7K4VJX5)
  L-citrulline + L-aspartate + ATP = 2-(N(omega)-L-arginino)succinate + AMP + diphosphate + H(+) [RHEA:10932]
